Organism: Trametes pubescens. Proteins placed by automatic annotation (unreviewed entries).

Sub-pathway: AMP from IMP
Step 1 of 2: adenylosuccinate synthase (EC 6.3.4.4). Genes: TRAPUB_5814 (A0A1M2V7I0)
  IMP + L-aspartate + GTP = N(6)-(1,2-dicarboxyethyl)-AMP + GDP + phosphate + 2 H(+) [RHEA:15753]
Step 2 of 2: adenylosuccinate lyase (EC 4.3.2.2). Genes: TRAPUB_364 (A0A1M2VMD1)
  N(6)-(1,2-dicarboxyethyl)-AMP = fumarate + AMP [RHEA:16853]
  (2S)-2-[5-amino-1-(5-phospho-beta-D-ribosyl)imidazole-4-carboxamido]succinate = 5-amino-1-(5-phospho-beta-D-ribosyl)imidazole-4-carboxamide + fumarate [RHEA:23920]

Pathway: AMP biosynthesis via de novo pathway (purine metabolism) in Trametes pubescens.
